A KEGG organism pathway
Organism: Lonchura striata (white-rumped munia) (Eukaryotes > Animals > Birds > Passeriformes)
Genes are placed on KEGG's reference pathway by orthology. The organism may not use every step.

[Interactions and regulation (reference wiring, genes placed by orthology)]
* L-Glutamate is linked to GRM1/GRM5, GRM2 group (GRM2, GRM3, GRM4, GRM7, GRM8), GRIN3A group (GRIN3A, GRIN3B, GRIN1, GRIN2A, GRIN2B, GRIN2C, 110475820 [GRIN2D]), GRIA1 group (GRIA1, GRIA2, GRIA3, GRIA4), GRIK2 group (GRIK2, GRIK3, GRIK4, GRIK5, 110477866 [GRIK1]) and SLC1A1 group (SLC1A1, SLC1A2, SLC1A3, SLC1A7, 110469444 [SLC1A6], 110469456 [SLC1A7]) (relation type not given).
* GRM1/GRM5 activates 110470681 [GNAQ] and GNAS.
* 110470681 [GNAQ] activates PLCB4/PLCB1/PLCB2.
* PLCB4/PLCB1/PLCB2 is linked to PRKCA/PRKCB via Diacylglycerol.
* GNAS activates ADCY1 group (ADCY1, ADCY2, ADCY5, ADCY6, ADCY7, ADCY8, ADCY9).
* ADCY1 group is linked to PRKACB via 3',5'-Cyclic AMP.
* GRM2 group activates GNB5 group (GNB5, GNAI3, GNAI1, GNAI2, GNAO1, GNB1, GNB3, GNG3, GNG4, GNG5, GNG7, GNG10, GNGT2, GNG13, GNG2, GNG12, GNB4, 110482444 [GNG11]).
* GNB5 group inhibits ADCY2 group (ADCY1, ADCY2, ADCY5, ADCY6, ADCY7, ADCY8, ADCY9, GABRR3, 110478758 [GABRR], 110479169 [GABRR]).
* Calcium cation/Sodium cation is linked to GRIN3A group (relation type not given).
* Sodium cation is linked to GRIA1 group (relation type not given).
* L-Adrenaline/L-Noradrenaline is linked to ADRA1D/ADRA1B/ADRA1A, ADRB1/ADRB2, ADRA2A/ADRA2C/110470815 [ADRA2C] and SLC6A2 (relation type not given).
* ADRA1D/ADRA1B/ADRA1A activates GNA11/110470681 [GNAQ].
* GNA11/110470681 [GNAQ] activates PLCB4/PLCB1/PLCB2.
* ADRA2A/ADRA2C/110470815 [ADRA2C] activates GNB5 group.
* GNB5 group inhibits ADCY1 group.
* ADRB1/ADRB2 activates GNAS.
* L-Adrenaline/L-Noradrenaline is linked to SLC18A2 (relation type not given).
* Sodium cation/Calcium cation is linked to GRIK2 group (relation type not given).
* L-Glutamate is linked to SLC17A6/SLC17A7/SLC17A8 (relation type not given).
* Histamine is linked to HRH1, HRH2/110473311 [HRH2] and HRH3/110475975 [HRH3] (relation type not given).
* HRH3/110475975 [HRH3] activates GNB5 group.
* HRH2/110473311 [HRH2] activates GNAS.
* HRH1 activates GNA11/110470681 [GNAQ].
* Histamine is linked to SLC18A2 (relation type not given).
* 4-Aminobutanoate is linked to GABBR2/GABBR1, GABRR3 group (GABRR3, GABRA2, GABRA4, GABRA5, GABRA6, GABRA1, GABRB1, GABRB3, GABRB2, GABRD, GABRG1, GABRG3, GABRG2, GABRP, 110478758 [GABRR], 110479169 [GABRR], 110472673 [GABRA], 110472627 [GABRE], 110473606 [GABRP], 110467865 [GABRQ]) and SLC6A1 group (SLC6A1, SLC6A11, SLC6A12, SLC6A13, 110472974 [SLC6A1]) (relation type not given).
* GABBR2/GABBR1 activates GNB5 group.
* Glycine is linked to GLRA1/GLRB/GLRA3 and SLC6A9/SLC6A5 (relation type not given).
* Cl- is linked to GLRA1/GLRB/GLRA3 (relation type not given).
* 4-Aminobutanoate is linked to SLC32A1/110479693 [SLC32A] (relation type not given).
* ATP/ADP/UTP is linked to P2RY1 group (P2RY1, P2RY2, P2RY4, P2RY6, 110469300 [P2RY1]) (relation type not given).
* P2RY1 group activates GNA11/110470681 [GNAQ].
* Acetylcholine is linked to CHRM3/CHRM5, CHRM2/CHRM4 and CHRNA3 group (CHRNA3, CHRNA4, CHRNB2, CHRNB4, CHRNA6, 110471410 [CHRNA7], 110472313 [CHRNA7]) (relation type not given).
* CHRM2/CHRM4 activates GNB5 group.
* CHRM3/CHRM5 activates GNA11/110470681 [GNAQ].
* Glycine is linked to SLC32A1/110479693 [SLC32A] (relation type not given).
* ADP/UDP-glucose is linked to P2RY13/P2RY12/P2RY14 (relation type not given).
* P2RY13/P2RY12/P2RY14 activates GNB5 group.
* ATP is linked to P2RX1 group (P2RX1, P2RX3, P2RX4, P2RX5, P2RX6) (relation type not given).
* ATP is linked to 110469168 [ADORA1] (relation type not given).
* 110469168 [ADORA1] activates GNAS.
* Adenosine is linked to ADORA2A/ADORA2B (relation type not given).
* ADORA2A/ADORA2B activates GNB5 group.
* Sodium cation/Calcium cation is linked to P2RX1 group (relation type not given).
* ACHE is linked to CHAT via Choline.
* CHAT is linked to SLC18A3 via Acetylcholine.
* Sodium cation/Calcium cation is linked to CHRNA3 group (relation type not given).
* POMC activates MC3R/MC4R.
* MC3R/MC4R activates GNAS.
* ATP is linked to SLC17A9 (relation type not given).
* Dopamine is linked to DRD1, DRD5/110475644 [DRD5]/110480328 [DRD5] and DRD2/DRD3/DRD4 (relation type not given).
* DRD1 activates 110470681 [GNAQ].
* DRD2/DRD3/DRD4 activates GNB5 group.
* GNB5 group inhibits ADCY5.
* DRD5/110475644 [DRD5]/110480328 [DRD5] activates GNAL/GNAS.
* GNAL/GNAS activates ADCY5.
* ADCY5 is linked to PRKACB via 3',5'-Cyclic AMP.
* Dopamine is linked to SLC18A2 (relation type not given).
* AGRP inhibits MC3R/MC4R.
* POMC activates OGFR group (OGFR, OGFRL1, OPRD1, OPRK1, OPRL1, OPRM1).
* OGFR group activates GNB5 group.
* PDYN activates OGFR group.
* PENK activates OGFR group.
* PNOC activates OGFR group.
* Serotonin is linked to HTR2A/HTR2B/HTR2C, HTR4 group (HTR4, HTR6, HTR7, 110468709 [HTR7]), HTR1A group (HTR1A, HTR1F, HTR1E, HTR1B, HTR1D, HTR5A, 110480627 [HTR5]), 110470479 [HTR3] and SLC6A4/110478139 [SLC6A4] (relation type not given).
* HTR1A group activates GNB5 group.
* HTR4 group activates GNAS.
* HTR2A/HTR2B/HTR2C activates GNA11/110470681 [GNAQ].
* TAC1 activates TACR2.
* TACR2 activates GNA11/110470681 [GNAQ].
* TACR3 activates GNA11/110470681 [GNAQ].
* Sodium cation is linked to 110470479 [HTR3] (relation type not given).
* Serotonin is linked to SLC18A2 (relation type not given).

[Genes]
* GRM1 (110468842): metabotropic glutamate receptor 1 isoform X1 [K04603]
* GRM5 (110478417): metabotropic glutamate receptor 5 isoform X1 [K04604]
* 110470681: guanine nucleotide-binding protein G(q) subunit alpha [K04634]
* PLCB4 (110475845): 1-phosphatidylinositol 4,5-bisphosphate phosphodiesterase beta-4 isoform X1 [K05858; EC 3.1.4.11]
* PLCB1 (110475847): 1-phosphatidylinositol 4,5-bisphosphate phosphodiesterase beta-1 isoform X1 [K05858; EC 3.1.4.11]
* PLCB2 (110484995): 1-phosphatidylinositol 4,5-bisphosphate phosphodiesterase beta-2 [K05858; EC 3.1.4.11]
* PRKCA (110474104): protein kinase C alpha type isoform X1 [K02677; EC 2.7.11.13]
* PRKCB (110479547): protein kinase C beta type isoform X1 [K19662; EC 2.7.11.13]
* GNAS (110483601): guanine nucleotide-binding protein G(s) subunit alpha isoform X1 [K04632]
* ADCY1 (110477391): adenylate cyclase type 1 [K08041; EC 4.6.1.1]
* ADCY2 (110479527): adenylate cyclase type 2 [K08042; EC 4.6.1.1]
* ADCY5 (110468293): adenylate cyclase type 5 [K08045; EC 4.6.1.1]
* ADCY6 (110480398): adenylate cyclase type 6 [K08046; EC 4.6.1.1]
* ADCY7 (110473537): adenylate cyclase type 7 [K08047; EC 4.6.1.1]
* ADCY8 (110476995): adenylate cyclase type 8 isoform X1 [K08048; EC 4.6.1.1]
* ADCY9 (110476108): adenylate cyclase type 9 isoform X1 [K08049; EC 4.6.1.1]
* PRKACB (110468859): cAMP-dependent protein kinase catalytic subunit beta isoform X1 [K04345; EC 2.7.11.11]
* GRM2 (110472067): metabotropic glutamate receptor 2 [K04605]
* GRM3 (110470945): metabotropic glutamate receptor 3 [K04606]
* GRM4 (110473444): metabotropic glutamate receptor 4 [K04607]
* GRM7 (110469857): metabotropic glutamate receptor 7 [K04609]
* GRM8 (110484507): metabotropic glutamate receptor 8 isoform X1 [K04610]
* GNAI3 (110469148): guanine nucleotide-binding protein G(i) subunit alpha-3 [K04630]
* GNAI1 (110469766): guanine nucleotide-binding protein G(i) subunit alpha-1 [K04630]
* GNAI2 (110472079): guanine nucleotide-binding protein G(i) subunit alpha-2 [K04630]
* GNAO1 (110473008): guanine nucleotide-binding protein G(o) subunit alpha isoform X1 [K04534]
* GNB1 (110470323): guanine nucleotide-binding protein G(I)/G(S)/G(T) subunit beta-1 [K04536]
* GNB3 (110480853): guanine nucleotide-binding protein G(I)/G(S)/G(T) subunit beta-3 [K07825]
* GNB4 (110478034): guanine nucleotide-binding protein subunit beta-4 [K04538]
* GNB5 (110474222): guanine nucleotide-binding protein subunit beta-5 [K04539]
* GNG2 (110474772): guanine nucleotide-binding protein G(I)/G(S)/G(O) subunit gamma-2 [K07826]
* GNG3 (110478853): guanine nucleotide-binding protein G(I)/G(S)/G(O) subunit gamma-3 [K04540]
* GNG4 (110468927): guanine nucleotide-binding protein G(I)/G(S)/G(O) subunit gamma-4 [K04541]
* GNG5 (110468784): guanine nucleotide-binding protein G(I)/G(S)/G(O) subunit gamma-5 [K04542]
* GNG7 (110477881): guanine nucleotide-binding protein G(I)/G(S)/G(O) subunit gamma-7 [K04543]
* GNG10 (110467755): guanine nucleotide-binding protein G(I)/G(S)/G(O) subunit gamma-10 [K04545]
* 110482444: guanine nucleotide-binding protein G(I)/G(S)/G(O) subunit gamma-11 [K04546]
* GNG12 (110473246): guanine nucleotide-binding protein G(I)/G(S)/G(O) subunit gamma-12 [K04347]
* GNG13 (110483336): guanine nucleotide-binding protein G(I)/G(S)/G(O) subunit gamma-13 [K04547]
* GNGT2 (110474782): guanine nucleotide-binding protein G(I)/G(S)/G(O) subunit gamma-T2 [K04549]
* GRIN1 (110472204): glutamate receptor ionotropic, NMDA 1 isoform X2 [K05208]
* GRIN2A (110474540): glutamate receptor ionotropic, NMDA 2A [K05209]
* GRIN2B (110483192): glutamate receptor ionotropic, NMDA 2B [K05210]
* GRIN2C (110484686): glutamate receptor ionotropic, NMDA 2C [K05211]
* 110475820: glutamate receptor ionotropic, NMDA 2D [K05212]
* GRIN3A (110476479): glutamate receptor ionotropic, NMDA 3A [K05213]
* GRIN3B (110475772): glutamate receptor ionotropic, NMDA 3B [K05214]
* GRIA1 (110482699): glutamate receptor 1 isoform X1 [K05197]
* GRIA2 (110475435): glutamate receptor 2 isoform X1 [K05198]
* GRIA3 (110480496): glutamate receptor 3 isoform X1 [K05199]
* GRIA4 (110470020): glutamate receptor 4 isoform X1 [K05200]
* 110477866: glutamate receptor ionotropic, kainate 1 isoform X1 [K05201]
* GRIK2 (110472289): glutamate receptor ionotropic, kainate 2 isoform X1 [K05202]
* GRIK3 (110484302): glutamate receptor ionotropic, kainate 3 isoform X1 [K05203]
* GRIK4 (110477542): glutamate receptor ionotropic, kainate 4 [K05204]
* GRIK5 (110482496): glutamate receptor ionotropic, kainate 5 [K05205]
* SLC1A1 (110471255): excitatory amino acid transporter 3 [K05612]
* SLC1A2 (110484488): excitatory amino acid transporter 2 isoform X1 [K05613]
* SLC1A3 (110482478): excitatory amino acid transporter 1 [K05614]
* 110469444: excitatory amino acid transporter 4 isoform X2 [K05617]
* SLC1A7 (110467763): excitatory amino acid transporter 5 [K05618]
* 110469456: excitatory amino acid transporter 5 [K05618]
* SLC17A6 (110469624): vesicular glutamate transporter 2 [K12302]
* SLC17A7 (110481419): vesicular glutamate transporter 1 [K12302]
* SLC17A8 (110483084): vesicular glutamate transporter 3 [K12302]
* GABBR2 (110469710): gamma-aminobutyric acid type B receptor subunit 2 [K04615]
* GABBR1 (110481846): gamma-aminobutyric acid type B receptor subunit 1 [K04615]
* GABRA2 (110467679): gamma-aminobutyric acid receptor subunit alpha-2 [K05175]
* GABRA4 (110467850): gamma-aminobutyric acid receptor subunit alpha-4 isoform X1 [K05175]
* 110472673: gamma-aminobutyric acid receptor subunit alpha-3 isoform X1 [K05175]
* GABRA5 (110479407): gamma-aminobutyric acid receptor subunit alpha-5 [K05175]
* GABRA6 (110481031): gamma-aminobutyric acid receptor subunit alpha-6 [K05175]
* GABRA1 (110481069): gamma-aminobutyric acid receptor subunit alpha-1 [K05175]
* GABRB1 (110467952): gamma-aminobutyric acid receptor subunit beta-1 isoform X1 [K05181]
* GABRB3 (110479406): gamma-aminobutyric acid receptor subunit beta-3 [K05181]
* GABRB2 (110481073): gamma-aminobutyric acid receptor subunit beta-2 isoform X1 [K05181]
* GABRD (110470325): gamma-aminobutyric acid receptor subunit delta isoform X1 [K05184]
* 110472627: gamma-aminobutyric acid receptor subunit gamma-4 [K05185]
* GABRG1 (110467603): gamma-aminobutyric acid receptor subunit gamma-1 [K05186]
* GABRG3 (110479400): gamma-aminobutyric acid receptor subunit gamma-3 isoform X1 [K05186]
* GABRG2 (110481066): gamma-aminobutyric acid receptor subunit gamma-2 isoform X1 [K05186]
* 110473606: gamma-aminobutyric acid receptor subunit pi [K05189]
* GABRP (110475697): gamma-aminobutyric acid receptor subunit pi [K05189]
* 110467865: gamma-aminobutyric acid receptor subunit beta-4 isoform X1 [K05192]
* 110478758: gamma-aminobutyric acid receptor subunit rho-1 [K05190]
* 110479169: gamma-aminobutyric acid receptor subunit rho-2 [K05190]
* GABRR3 (110481499): gamma-aminobutyric acid receptor subunit rho-3 [K05190]
* SLC6A1 (110470656): sodium- and chloride-dependent GABA transporter 1 isoform X1 [K05034]
* 110472974: sodium- and chloride-dependent GABA transporter 1 [K05034]
* SLC6A13 (110472986): sodium- and chloride-dependent GABA transporter 2 [K05046]
* SLC6A11 (110470657): sodium- and chloride-dependent GABA transporter 3 [K05044]
* SLC6A12 (110472938): sodium- and chloride-dependent betaine transporter [K05045]
* SLC32A1 (110473168): vesicular inhibitory amino acid transporter [K15015]
* 110479693: vesicular inhibitory amino acid transporter [K15015]
* GLRA1 (110482687): glycine receptor subunit alpha-1 isoform X1 [K05193]
* GLRA3 (110482006): glycine receptor subunit alpha-3 isoform X1 [K05195]
* GLRB (110475434): glycine receptor subunit beta [K05196]
* SLC6A9 (110469486): sodium- and chloride-dependent glycine transporter 1 isoform X1 [K05038]
* SLC6A5 (110469634): sodium- and chloride-dependent glycine transporter 2 [K05038]
* CHRM3 (110468854): muscarinic acetylcholine receptor M3 [K04131]
* CHRM5 (110475270): muscarinic acetylcholine receptor M5 [K04133]
* GNA11 (110475762): guanine nucleotide-binding protein subunit alpha-11 [K04635]
* CHRM2 (110482597): muscarinic acetylcholine receptor M2 [K04130]
* CHRM4 (110472075): muscarinic acetylcholine receptor M4 isoform X1 [K04132]
* 110471410: neuronal acetylcholine receptor subunit alpha-7 [K04809]
* 110472313: neuronal acetylcholine receptor subunit alpha-7 [K04809]
* CHRNA4 (110468954): neuronal acetylcholine receptor subunit alpha-4 [K04806]
* CHRNB2 (110471587): neuronal acetylcholine receptor subunit beta-2 [K04813]
* CHRNA3 (110479453): neuronal acetylcholine receptor subunit alpha-3 isoform X1 [K04805]
* CHRNB4 (110479455): neuronal acetylcholine receptor subunit beta-4 [K04815]
* CHRNA6 (110480212): neuronal acetylcholine receptor subunit alpha-6 [K04808]
* ACHE (110476289): acetylcholinesterase [K01049; EC 3.1.1.7]
* 110478387: high affinity choline transporter 1 [K14387]
* SLC5A7 (110478732): high affinity choline transporter 1 [K14387]
* CHAT (110473541): choline O-acetyltransferase [K00623; EC 2.3.1.6]
* SLC18A3 (110473540): vesicular acetylcholine transporter [K14636]
* DRD1 (110470768): D(1A) dopamine receptor [K04144]
* 110475644: D(1) dopamine receptor-like [K05840]
* 110480328: D(1) dopamine receptor-like [K05840]
* DRD5 (110484017): D(1B) dopamine receptor [K05840]
* GNAL (110469231): guanine nucleotide-binding protein G(olf) subunit alpha isoform X2 [K04633]
* DRD2 (110470406): D(2) dopamine receptor isoform X4 [K04145]
* DRD3 (110480696): D(3) dopamine receptor [K04146]
* DRD4 (110467571): D(4) dopamine receptor [K04147]
* SLC18A2 (110478521): synaptic vesicular amine transporter [K08155]
* HTR2A (110469564): 5-hydroxytryptamine receptor 2A [K04157]
* HTR2B (110478070): 5-hydroxytryptamine receptor 2B [K04157]
* HTR2C (110479894): 5-hydroxytryptamine receptor 2C isoform X1 [K04157]
* HTR4 (110479714): 5-hydroxytryptamine receptor 4 [K04160]
* HTR6 (110472253): 5-hydroxytryptamine receptor 6 [K04162]
* 110468709: 5-hydroxytryptamine receptor 7 [K04163]
* HTR7 (110475350): 5-hydroxytryptamine receptor 7 [K04163]
* HTR1A (110472623): 5-hydroxytryptamine receptor 1A isoform X1 [K04153]
* HTR1F (110476409): 5-hydroxytryptamine receptor 1F [K04153]
* HTR1E (110479187): 5-hydroxytryptamine receptor 1E [K04153]
* HTR1B (110483590): 5-hydroxytryptamine receptor 1B [K04153]
* HTR1D (110484299): 5-hydroxytryptamine receptor 1D [K04153]
* HTR5A (110468556): 5-hydroxytryptamine receptor 5A [K04161]
* 110480627: 5-hydroxytryptamine receptor 5B [K04161]
* 110470479: 5-hydroxytryptamine receptor 3A [K04819]
* SLC6A4 (110467703): sodium-dependent serotonin transporter [K05037]
* 110478139: sodium-dependent serotonin transporter [K05037]
* ADRA1A (110479190): alpha-1A adrenergic receptor [K04135]
* ADRA1B (110476399): alpha-1B adrenergic receptor [K04136]
* ADRA1D (110473316): alpha-1D adrenergic receptor [K04137]
* ADRB1 (110468269): beta-1 adrenergic receptor [K04141]
* ADRB2 (110471447): beta-2 adrenergic receptor [K04142]
* ADRA2A (110468273): alpha-2A adrenergic receptor [K04138]
* 110470815: alpha-2B adrenergic receptor-like [K04140]
* ADRA2C (110481882): alpha-2C adrenergic receptor [K04140]
* SLC6A2 (110484415): sodium-dependent noradrenaline transporter [K05035]
* HRH1 (110470670): histamine H1 receptor [K04149]
* HRH2 (110470822): histamine H2 receptor [K04150]
* 110473311: probable G-protein coupled receptor No9 [K04150]
* 110475975: histamine H3 receptor [K04151]
* HRH3 (110483592): LOW QUALITY PROTEIN: histamine H3 receptor [K04151]
* 110469300: P2Y purinoceptor 1 [K04270]
* P2RY1 (110479915): P2Y purinoceptor 1 [K04270]
* P2RY2 (110481488): P2Y purinoceptor 2 [K04269]
* P2RY4 (110474358): P2Y purinoceptor 4 [K04271]
* P2RY6 (110481473): P2Y purinoceptor 6 [K04272]
* P2RY12 (110478353): P2Y purinoceptor 12 [K04298]
* P2RY13 (110478352): P2Y purinoceptor 13 isoform X2 [K08388]
* P2RY14 (110478351): P2Y purinoceptor 14 [K04299]
* P2RX1 (110482028): P2X purinoceptor 1 [K05215]
* P2RX3 (110484975): P2X purinoceptor 3 [K05217]
* P2RX4 (110471761): P2X purinoceptor 4 [K05218]
* P2RX5 (110467685): P2X purinoceptor 5 isoform X1 [K05219]
* P2RX6 (110473849): P2X purinoceptor 6 isoform X1 [K05221]
* 110469168: adenosine receptor A1 [K04265]
* ADORA2A (110481322): adenosine receptor A2a [K04266]
* ADORA2B (110467693): adenosine receptor A2b [K04267]
* SLC17A9 (110483552): voltage-gated purine nucleotide uniporter SLC17A9 [K12303]
* POMC (110477401): pro-opiomelanocortin [K05228]
* AGRP (110476253): agouti-related protein [K05231]
* MC3R (110472397): melanocortin receptor 3 [K04201]
* MC4R (110482814): melanocortin receptor 4 [K04202]
* PDYN (110468978): proenkephalin-B isoform X2 [K15840]
* PENK (110484756): proenkephalin-A [K18832]
* PNOC (110477416): prepronociceptin [K25696]
* OPRD1 (110472845): delta-type opioid receptor [K04213]
* OPRK1 (110484773): kappa-type opioid receptor [K04214]
* OPRM1 (110476020): mu-type opioid receptor [K04215]
* OPRL1 (110468959): nociceptin receptor isoform X1 [K04216]
* OGFR (110483572): opioid growth factor receptor [K27951]
* OGFRL1 (116183105): opioid growth factor receptor-like protein 1 isoform X1 [K27951]
* TAC1 (110474683): protachykinin-1 [K05239]
* TACR2 (110469907): substance-K receptor [K04223]
* TACR3 (110471164): neuromedin-K receptor [K04224]

Name of this pathway: Neuroactive ligand signaling - Lonchura striata (white-rumped munia)
KEGG pathway lsr04082
Class: Environmental Information Processing > Signaling molecules and interaction

Neuroactive ligand signaling is a process where receptors and ligands on the cell membrane initiate intracellular signaling pathways. It plays a crucial role in the development of various brain disorders.
